# ABC transporters - Xanthomonas vasicola pv. vasculorum
KEGG pathway xva02010
Organism: Xanthomonas vasicola pv. vasculorum (Prokaryotes > Bacteria > other Gammaproteobacteria > Xanthomonas)
The steps and any description are KEGG's general ones. This genome's genes are matched to them by orthology.
Class: Environmental Information Processing > Membrane transport

The ATP-binding cassette (ABC) transporters form one of the largest known protein families, and are widespread in bacteria, archaea, and eukaryotes. They couple ATP hydrolysis to active transport of a wide variety of substrates such as ions, sugars, lipids, sterols, peptides, proteins, and drugs. The structure of a prokaryotic ABC transporter usually consists of three components; typically two integral membrane proteins each having six transmembrane segments, two peripheral proteins that bind and hydrolyze ATP, and a periplasmic (or lipoprotein) substrate-binding protein. Many of the genes for the three components form operons as in fact observed in many bacterial and archaeal genomes. On the other hand, in a typical eukaryotic ABC transporter, the membrane spanning protein and the ATP-binding protein are fused, forming a multi-domain protein with the membrane-spanning domain (MSD) and the nucleotide-binding domain (NBD).

## Interactions and regulation (reference wiring, genes placed by orthology)
- Key: -> activation, -| inhibition, => induced expression, =| repressed expression, --- binding, -+- dissociation, ..> indirect effect, -/- lost interaction, ... state change.
- Sulfate/Thiosulfate is linked to the complex of C7V42_05520 [cysA] + cysW + cysT (relation type not given)
- Orthophosphate is linked to the complex of C7V42_08510 [pstB] + pstA + pstC + pstS/C7V42_08535 [pstS] (relation type not given)
- Lipopolysaccharide is linked to the complex of C7V42_18465 [wzt] + C7V42_18470 [wzm] (relation type not given)
- Alkanesulfonate is linked to the complex of ssuB/C7V42_04590 [ssuB] + C7V42_04585 [ssuC]/C7V42_16410 [ssuC] + C7V42_04595 [ssuA]/C7V42_16415 [ssuA] (relation type not given)
- Sodium cation is linked to the complex of C7V42_20715 [natA] + C7V42_20710 [natB] (relation type not given)
- Fe3+ is linked to C7V42_17995 [afuA] (relation type not given)
- Molybdate is linked to the complex of modC + C7V42_17305 [modB] + C7V42_17300 [modA]/C7V42_17965 [modA] (relation type not given)
- Lipoprotein is linked to the complex of lolD + C7V42_11220 [lolC_E_F] (relation type not given)
- Putrescine is linked to the complex of C7V42_09925 [potI] + potG + C7V42_09895 [potF] + C7V42_09920 [potH] (relation type not given)
- Lipopolysaccharide is linked to the complex of lptB + lptG + lptF (relation type not given)
- Heme is linked to the complex of C7V42_10540 [ccmA] + ccmB + C7V42_09010 [ccmC]/C7V42_10530 [ccmC] (relation type not given)
- Maltose/Maltodextrin is linked to ugpC (relation type not given)
- Betaine/Choline/L-Proline is linked to the complex of C7V42_00700 [opuA] + C7V42_00705 [opuC] (relation type not given)
- Galactose oligosaccharide/Cyclomaltodextrin/Maltodextrin is linked to ugpC (relation type not given)
- Melibiose/Raffinose/Isomaltotriose is linked to ugpC (relation type not given)
- Mannitol/D-Sorbitol is linked to ugpC (relation type not given)
- D-Methionine is linked to the complex of C7V42_18810 [metN] + C7V42_18805 [metI] + C7V42_18800 [metQ] (relation type not given)
- Sucrose/Maltose/alpha,alpha-Trehalose is linked to ugpC (relation type not given)
- Cellobiose is linked to ugpC (relation type not given)
- alpha-1,5-L-Arabinobiose/alpha-1,5-L-Arabinotriose/alpha-1,5-L-Arabinotetraose is linked to ugpC (relation type not given)
- Chitobiose is linked to ugpC (relation type not given)
- Phospholipid is linked to the complex of C7V42_18305 [mlaF]/C7V42_22145 [mlaF] + C7V42_18300 [mlaE]/C7V42_22150 [mlaE] + C7V42_22160 [mlaC] + mlaD/C7V42_18310 [mlaD] + C7V42_22165 [mlaB] (relation type not given)
- D-Glucose/D-Mannose is linked to ugpC (relation type not given)

## Genes
- C7V42_05505: sulfate ABC transporter substrate-binding protein [K23163]
- cysT (C7V42_05510): sulfate ABC transporter permease subunit CysT [K02046]
- cysW (C7V42_05515): sulfate ABC transporter permease subunit CysW [K02047]
- C7V42_05520: sulfate ABC transporter ATP-binding protein [K02045; EC 7.3.2.3]
- C7V42_04595: ABC transporter substrate-binding protein [K15553]
- C7V42_16415: aliphatic sulfonate ABC transporter substrate-binding protein [K15553]
- C7V42_04585: ABC transporter permease [K15554]
- C7V42_16410: aliphatic sulfonate ABC transporter permease SsuC [K15554]
- C7V42_04590: ABC transporter ATP-binding protein [K15555; EC 7.6.2.14]
- ssuB (C7V42_16405): aliphatic sulfonate ABC transporter ATP-binding protein [K15555; EC 7.6.2.14]
- C7V42_17300: molybdate ABC transporter substrate-binding protein [K02020]
- C7V42_17965: molybdenum ABC transporter substrate-binding protein [K02020]
- C7V42_17305: molybdate ABC transporter permease subunit [K02018]
- modC (C7V42_17310): molybdenum ABC transporter ATP-binding protein [K02017; EC 7.3.2.5]
- C7V42_17995: ABC transporter substrate-binding protein [K02012]
- C7V42_09895: polyamine ABC transporter substrate-binding protein [K11073]
- C7V42_09925: putrescine ABC transporter permease PotI [K11074]
- C7V42_09920: putrescine ABC transporter permease PotH [K11075]
- potG (C7V42_09915): polyamine ABC transporter ATP-binding protein [K11076; EC 7.6.2.16]
- C7V42_00705: amino acid ABC transporter permease [K05845, K05846]
- C7V42_00700: ABC transporter ATP-binding protein [K05847; EC 7.6.2.9]
- ugpC (C7V42_11165): sn-glycerol-3-phosphate ABC transporter ATP-binding protein UgpC [K10112; EC 7.5.2.-]
- C7V42_22160: organic solvent ABC transporter [K07323]
- C7V42_18310: MCE family protein [K02067]
- mlaD (C7V42_22155): outer membrane lipid asymmetry maintenance protein MlaD [K02067]
- C7V42_18300: ABC transporter permease [K02066]
- C7V42_22150: ABC transporter permease [K02066]
- C7V42_22165: STAS domain-containing protein [K07122]
- C7V42_18305: ABC transporter ATP-binding protein [K02065]
- C7V42_22145: ABC transporter ATP-binding protein [K02065]
- pstS (C7V42_08525): phosphate ABC transporter substrate-binding protein PstS [K02040]
- C7V42_08535: phosphate ABC transporter substrate-binding protein PstS [K02040]
- pstC (C7V42_08520): phosphate ABC transporter permease subunit PstC [K02037]
- pstA (C7V42_08515): phosphate ABC transporter permease PtsA [K02038]
- C7V42_08510: phosphate ABC transporter ATP-binding protein PstB [K02036; EC 7.3.2.1]
- C7V42_18800: MetQ/NlpA family ABC transporter substrate-binding protein [K02073]
- C7V42_18805: ABC transporter permease [K02072]
- C7V42_18810: methionine ABC transporter ATP-binding protein [K02071]
- C7V42_18470: ABC transporter permease [K09690]
- C7V42_18465: ABC transporter ATP-binding protein [K09691; EC 7.5.2.14]
- C7V42_20710: ABC transporter permease [K09696]
- C7V42_20715: ABC transporter ATP-binding protein [K09697; EC 7.2.2.4]
- C7V42_11220: lipoprotein-releasing system transmembrane subunit LolC [K09808]
- lolD (C7V42_11225): lipoprotein-releasing ABC transporter ATP-binding protein LolD [K09810; EC 7.6.2.-]
- ccmD (C7V42_09005): heme exporter protein CcmD [K02196]
- C7V42_10525: heme exporter protein CcmD [K02196]
- C7V42_09010: heme ABC transporter permease [K02195]
- C7V42_10530: heme ABC transporter permease [K02195]
- ccmB (C7V42_10535): heme exporter protein CcmB [K02194]
- C7V42_10540: cytochrome c biogenesis ATP-binding export protein CcmA [K02193; EC 7.6.2.5]
- lptF (C7V42_03910): LPS export ABC transporter permease LptF [K07091]
- lptG (C7V42_03915): LPS export ABC transporter permease LptG [K11720]
- lptB (C7V42_15175): LPS export ABC transporter ATP-binding protein [K06861; EC 7.5.2.5]
- C7V42_19665: ABC transporter permease [K09811]
- ftsE (C7V42_19670): cell division ATP-binding protein FtsE [K09812]
- msbA (C7V42_11250): lipid A export permease/ATP-binding protein MsbA [K11085; EC 7.5.2.6]
- C7V42_06575: peptidase domain-containing ABC transporter [K13409]
- C7V42_07870: peptidase domain-containing ABC transporter [K13409]
- C7V42_15700: peptidase domain-containing ABC transporter [K13409]
- C7V42_16370: peptidase domain-containing ABC transporter [K13409]
- C7V42_14300: ABC transporter ATP-binding protein [K18893]
- cydC (C7V42_10480): thiol reductant ABC exporter subunit CydC [K16012]
- cydD (C7V42_10475): thiol reductant ABC exporter subunit CydD [K16013]

## Compounds on the reference map, across all species
Orthophosphate; L-Glutamate; D-Glucose; Heme; Manganese; Glycine; Zinc cation; L-Alanine; L-Lysine; L-Aspartate; Glutathione; Sulfate; L-Arginine; L-Glutamine; L-Serine; Copper; L-Ornithine; L-Phenylalanine; Urea; Nitrite; Sucrose; sn-Glycerol 3-phosphate; D-Fructose; Oligopeptide; Dipeptide; Choline; Glycerol; Biotin; D-Ribose; L-Leucine; Putrescine; L-Histidine; myo-Inositol; N-Acetyl-D-glucosamine; L-Proline; L-Amino acid; D-Mannose; Cobalt ion; D-Xylose; L-Valine; Cellobiose; L-Threonine; Maltose; Adenosine; Lactose; Nitrate; Taurine; Riboflavin; L-Arabinose; HCO3-; Nickel; Inosine; Uridine; Spermidine; Thiosulfate; Deoxyguanosine; D-Galacturonate; Lipopolysaccharide; Thiamine; Xylitol; Guanosine; Mannitol; L-Isoleucine; 5-Aminolevulinate; Pectate; Cytidine; Carnitine; L-Cystine; Raffinose; Erythritol; Deoxyuridine; Deoxyadenosine; Betaine; D-Sorbitol; D-Methionine; Phospholipid; Deoxycytidine; Choline sulfate; Cyclomaltodextrin; alpha,alpha-Trehalose; Orthophosphoric monoester; Hydroxyproline; Inositol 1-phosphate; 4-Trimethylammoniobutanoate; 4-Amino-5-hydroxymethyl-2-methylpyrimidine; Sodium cation; Cyanate; D-Allose; Phthalate; Xylobiose; Bacitracin; Chitobiose; Nopaline; D-Rhamnose; Xanthosine; Lipoprotein; Maltotriose; Maltodextrin; Oleandomycin; Isomaltotriose; Digalacturonate; 2-Aminoethylphosphonate; Galactose oligosaccharide; Methyl beta-D-galactoside; (E)-4-(Trimethylammonio)but-2-enoate; Octopine; Ciprofloxacin; Melibiose; Deoxyinosine; Vitamin B12; Fe(III)hydroxamate; Fe(III)dicitrate; Fe-enterobactin; Molybdate; Norfloxacin; Capsular polysaccharide; Lipo-oligosaccharide; Teichoic acid; Hemine; Sparfloxacin; Moxifloxacin; Polymyxin B; Colistin sulfate; Fe2+; Fe3+; Alkanesulfonate; Coelichelin; AI-2; Mannopine; Nickel(2+); N-Formyl-4-amino-5-aminomethyl-2-methylpyrimidine; alpha-1,5-L-Arabinobiose; alpha-1,5-L-Arabinotriose; alpha-1,5-L-Arabinotetraose; Aldotetraouronic acid; Tungstate; D-Galactofuranose; S-Methyl-L-cysteine; Maltotetraose
